AGORA2 Neisseria sicca VK64: genome-scale metabolic model of Neisseria sicca VK64 (version 2.01)
AGORA2 reconstructs the metabolism of human-associated microbes: drafts from KBase/ModelSEED refined with the DEMETER pipeline (Heinken et al. 2023, PMID 36658342).

The model has 1142 reactions, 1055 metabolites and 514 genes. Metabolites by compartment: cytoplasm 833, extracellular 111, periplasm 111.
Reactions are grouped by the subsystem they have in other AGORA2 strains.

Subsystems (reactions, genes):
- Transport, periplasmatic: 228, 0
- Glycerophospholipid metabolism: 131, 20
- Exchange/demand reaction: 122, 104
- Fatty acid synthesis: 102, 7
- Nucleotide interconversion: 44, 21
- Lipopolysaccharide biosynthesis: 31, 18
- Glycolysis/gluconeogenesis: 24, 27
- Valine, leucine, and isoleucine metabolism: 23, 12
- Folate metabolism: 21, 14
- Cell wall biosynthesis: 21, 15
- Pyruvate metabolism: 19, 24
- Citric acid cycle: 18, 13
- Methionine and cysteine metabolism: 18, 12
- Peptide metabolism: 18, 3
- Terpenoid backbone biosynthesis: 18, 11
- Pentose phosphate pathway: 17, 14
- Arginine and proline metabolism: 15, 12
- Ubiquinone and other terpenoid-quinone biosynthesis: 15, 6
- Glycine, serine, alanine, and threonine metabolism: 13, 14
- NAD metabolism: 13, 11
- Vitamin B12 metabolism: 11, 3
- Purine synthesis: 11, 10
- CoA synthesis: 10, 7
- Vitamin B2 metabolism: 10, 8
- Histidine metabolism: 10, 12
- Phenylalanine metabolism: 10, 10
- Vitamin B6 metabolism: 9, 6
- Pyrimidine synthesis: 9, 19
- Respiration: 9, 7
- Propanoate metabolism: 8, 10
- Thiamine metabolism: 8, 8
- Heme synthesis: 8, 7
- Alanine and aspartate metabolism: 7, 6
- Tryptophan metabolism: 7, 6
- Glutathione metabolism: 6, 7
- Glutamate metabolism: 6, 5
- Urea cycle: 5, 5
- Butanoate metabolism: 5, 4
- Lysine metabolism: 5, 4
- Starch and sucrose metabolism: 5, 2
- Beta-alanine metabolism: 4, 3
- Nucleotide salvage pathway: 4, 3
- Biotin metabolism: 4, 5
- Drug metabolism: 4, 4
- Cholesterol metabolism: 4, 3
- Fructose and mannose metabolism: 4, 6
- Aminosugar metabolism: 4, 4
- Sulfur metabolism: 4, 6
- Purine catabolism: 3, 5
- Tetrahydrobiopterin metabolism: 3, 4
- Inositol phosphate metabolism: 3, 2
- Nitrogen metabolism: 3, 2
- Tyrosine metabolism: 3, 3
- ROS detoxification: 3, 3
- Unassigned: 3, 2
- Fatty acid oxidation: 2, 4
- Pyrimidine catabolism: 2, 2
- Nucleotide sugar metabolism: 2, 3
- tRNA Charging: 2, 2
- Glyoxylate and dicarboxylate metabolism: 2, 3
- Others: 2, 2
- Aminobenzoate degradation: 1, 2
- Pentose and glucuronate interconversions: 1, 1
- Galactose metabolism: 1, 1
- Miscellaneous: 1, 4
- Biosynthesis of siderophore group nonribosomal peptides: 1, 1
- Oxidative phosphorylation: 1, 1
- Reactions with no subsystem: 1, 0